Dimethylallyl diphosphate biosynthesis in Pontibacter mangrovi

Class: Isoprenoid biosynthesis. Proteins placed by automatic annotation (unreviewed entries).

Sub-pathway: dimethylallyl diphosphate from (2E)-4-hydroxy-3-methylbutenyl diphosphate
Step 1 of 1: 4-hydroxy-3-methylbut-2-enyl diphosphate reductase (EC 1.17.7.4). Genes: ispH (FJM65_13475, A0A501WAA8)
  isopentenyl diphosphate + 2 oxidized [2Fe-2S]-[ferredoxin] + H2O = (2E)-4-hydroxy-3-methylbut-2-enyl diphosphate + 2 reduced [2Fe-2S]-[ferredoxin] + 2 H(+) [RHEA:24488]
  dimethylallyl diphosphate + 2 oxidized [2Fe-2S]-[ferredoxin] + H2O = (2E)-4-hydroxy-3-methylbut-2-enyl diphosphate + 2 reduced [2Fe-2S]-[ferredoxin] + 2 H(+) [RHEA:24825]
Step 1 of 1: 4-hydroxy-3-methylbut-2-enyl diphosphate reductase (EC 1.17.7.4). Genes: ispH (FJM65_16155, A0A501VZK3)
  dimethylallyl diphosphate + 2 oxidized [2Fe-2S]-[ferredoxin] + H2O = (2E)-4-hydroxy-3-methylbut-2-enyl diphosphate + 2 reduced [2Fe-2S]-[ferredoxin] + 2 H(+) [RHEA:24825]
  isopentenyl diphosphate + 2 oxidized [2Fe-2S]-[ferredoxin] + H2O = (2E)-4-hydroxy-3-methylbut-2-enyl diphosphate + 2 reduced [2Fe-2S]-[ferredoxin] + 2 H(+) [RHEA:24488]
